# Phosphotransferase system (PTS) - Microbacterium oleivorans
KEGG pathway moo02060
Organism: Microbacterium oleivorans (Prokaryotes > Bacteria > Actinomycetota > Microbacterium)
Derived from the reference map by orthology, which does not show that the pathway is active here.
Class: Environmental Information Processing > Membrane transport

Interactions and regulation (reference wiring, genes placed by orthology):
Key: -> activation, -| inhibition, => induced expression, =| repressed expression, --- binding, -+- dissociation, ..> indirect effect, -/- lost interaction, ... state change.
ptsI -> ptsH_1/ptsH_2 (phosphorylation)
ptsH_1/ptsH_2 -> bglF; celA; mtlF/mtlA (phosphorylation)
bglF is linked to Arbutin 6-phosphate/Salicin 6-phosphate (relation type not given)
mtlF/mtlA is linked to D-Mannitol 1-phosphate (relation type not given)
celA is linked to N,N'-Diacetylchitobiose 6'-phosphate/6-Phospho-beta-D-glucosyl-(1,4)-D-glucose (relation type not given)
ptsH_1/ptsH_2 -> fruA (phosphorylation)
pfkB is linked to beta-D-Fructose 1,6-bisphosphate (relation type not given)
Arbutin/Salicin is linked to bglF (relation type not given)
Mannitol is linked to mtlF/mtlA (relation type not given)
Cellobiose/Chitobiose is linked to celA (relation type not given)

Genes:
ptsI (BWL13_02228): Phosphoenolpyruvate-protein phosphotransferase [K08483; EC 2.7.3.9]
ptsH_1 (BWL13_01567): Phosphocarrier protein HPr [K02784]
ptsH_2 (BWL13_02227): Phosphocarrier protein HPr [K02784]
bglF (BWL13_02568): PTS system beta-glucoside-specific EIIBCA component [K02757; EC 2.7.1.-]
mtlF (BWL13_02230): Mannitol-specific phosphotransferase enzyme IIA component [K02798; EC 2.7.1.197]
mtlA (BWL13_02229): PTS system mannitol-specific EIICB component [K02800; EC 2.7.1.197]
celA (BWL13_02226): PTS system cellobiose-specific EIIB component [K02760; EC 2.7.1.196, 2.7.1.205]
fruA (BWL13_01568): PTS system fructose-specific EIIABC component [K02770; EC 2.7.1.202]
pfkB (BWL13_01569): ATP-dependent 6-phosphofructokinase isozyme 2 [K00882; EC 2.7.1.56]
